# Cobalamin transport and metabolism - Janibacter terrae
KEGG pathway jtr04980
Organism: Janibacter terrae (Prokaryotes > Bacteria > Actinomycetota > Janibacter)
The steps and any description are KEGG's general ones. This genome's genes are matched to them by orthology.
Only part of this genome's gene assignments is listed here.
Class: Organismal Systems > Digestive system

Interactions and regulation (reference wiring, genes placed by orthology)
  Key: -> activation, -| inhibition, => induced expression, =| repressed expression, --- binding, -+- dissociation, ..> indirect effect, -/- lost interaction, ... state change.
  Cobamide coenzyme --- meaB

Genes
  metH (V3C34_10970): 5-methyltetrahydrofolate--homocysteine methyltransferase [K00548; EC 2.1.1.13]
  meaB (V3C34_05860): GTPase [K07588; EC 3.6.5.-]
  meaB (V3C34_07340): GTPase [K07588; EC 3.6.5.-]
